Organism: Brevundimonas halotolerans. Proteins placed by automatic annotation (unreviewed entries).

Sub-pathway: glycolate from 2-phosphoglycolate
Step 1 of 1: phosphoglycolate phosphatase (EC 3.1.3.18). Genes: FHS65_000018 (A0A7W9A192)
  2-phosphoglycolate + H2O = glycolate + phosphate [RHEA:14369]

Pathway: glycolate biosynthesis (organic acid metabolism) in Brevundimonas halotolerans.
